Organism: Cytospora chrysosperma. Proteins placed by automatic annotation (unreviewed entries).

Sub-pathway: L-ornithine and urea from L-arginine
Step 1 of 1: arginase (EC 3.5.3.1). Genes: VSDG_05071 (A0A423VYC8)
  L-arginine + H2O = urea + L-ornithine [RHEA:20569]

Pathway: urea cycle (nitrogen metabolism) in Cytospora chrysosperma.
